# DNA damage response > DNA repair mechanisms > mismatch repair (MMR) > MLH1-PMS1 heterodimer > MLH1 component

Organism: Chondrus crispus
Source: MapMan bin assignment (Mercator4 X4, Ensembl Plants 39)

Genes assigned to this bin (1):
- CHC_T00010169001 (DNA mismatch repair protein MLH1)

Identifier: 14.5.4.2.1
Parent bin: DNA damage response > DNA repair mechanisms > mismatch repair (MMR) > MLH1-PMS1 heterodimer
